Pathway: Two-component system - Mycobacterium orygis
KEGG pathway mory02020
Organism: Mycobacterium orygis (Prokaryotes > Bacteria > Actinomycetota > Mycobacterium)
Projected from a reference pathway through KEGG orthologs, so not all of it need apply to this organism.
Only part of this genome's gene assignments is listed here.
Class: Environmental Information Processing > Signal transduction

## Interactions and regulation (reference wiring, genes placed by orthology)
Key: -> activation, -| inhibition, => induced expression, =| repressed expression, --- binding, -+- dissociation, ..> indirect effect, -/- lost interaction, ... state change.
narL =| frdA; sdhB; MO_001667 [frdC]; frdD
narL => narI/MO_001250 [narG]; narH; narI
Orthophosphate is linked to senX3 (relation type not given)
senX3 -> regX (phosphorylation)
regX => pstS; senX3
Potassium cation -> kdpD
kdpD -> kdpE (phosphorylation)
kdpE => kdpA; kdpB; MO_001110 [kdpC]
mprA => pepD
CO is linked to dosT and devS (relation type not given)
devS -> devR (phosphorylation)
dosT -> devR (phosphorylation)
Nitric oxide is linked to dosT and devS (relation type not given)
Oxygen is linked to prrB (relation type not given)
prrB -> prrA (phosphorylation)
MO_001111 [trcS] -> trcR (phosphorylation)
mtrB -> mtrA (phosphorylation)
mtrA => dnaA
MO_003049 [glnD] -> glnB

## Genes
MO_002449: NAD-dependent malic enzyme [K00027; EC 1.1.1.38]
frdA (MO_001665): fumarate reductase (quinol) flavoprotein subunit [K00244; EC 1.3.5.1]
sdhB (MO_001666): succinate dehydrogenase iron-sulfur subunit [K00245; EC 1.3.5.1]
MO_001667: succinate dehydrogenase subunit C [K00246]
frdD (MO_001668): fumarate reductase subunit FrdD [K00247]
MO_001250: nitrate reductase / nitrite oxidoreductase, alpha subunit [K00370; EC 1.7.5.1, 1.7.99.-]
narI (MO_001845): nitrate reductase / nitrite oxidoreductase, alpha subunit [K00370; EC 1.7.5.1, 1.7.99.-]
narH (MO_001251): nitrate reductase / nitrite oxidoreductase, beta subunit [K00371; EC 1.7.5.1, 1.7.99.-]
narI (MO_001253): nitrate reductase gamma subunit [K00374; EC 1.7.5.1, 1.7.99.-]
MO_001722: cytochrome bd ubiquinol oxidase subunit I [K00425; EC 7.1.1.7]
cydB (MO_001721): cytochrome bd ubiquinol oxidase subunit II [K00426; EC 7.1.1.7]
MO_000258: acetyl-CoA C-acetyltransferase [K00626; EC 2.3.1.9]
MO_000919: acetyl-CoA C-acetyltransferase [K00626; EC 2.3.1.9]
MO_000975: acetyl-CoA C-acetyltransferase [K00626; EC 2.3.1.9]
MO_001154: acetyl-CoA C-acetyltransferase [K00626; EC 2.3.1.9]
MO_001422: acetyl-CoA C-acetyltransferase [K00626; EC 2.3.1.9]
MO_001964: acetyl-CoA C-acetyltransferase [K00626; EC 2.3.1.9]
MO_003679: acetyl-CoA C-acetyltransferase [K00626; EC 2.3.1.9]
MO_003703: steroid 3-ketoacyl-CoA thiolase [K00626; EC 2.3.1.9]
MO_003713: acetyl-CoA C-acetyltransferase [K00626; EC 2.3.1.9]
MO_003049: [protein-PII] uridylyltransferase [K00990; EC 2.7.7.59]
MO_000067: glycoside hydrolase family 6 protein [K01179; EC 3.2.1.4]
MO_001172: 1,4-beta-glucanase [K01179; EC 3.2.1.4]
MO_001173: glycosyl hydrolase family 12 [K01179; EC 3.2.1.4]
kdpA (MO_001108): potassium-transporting ATPase potassium-binding subunit [K01546]
kdpB (MO_001109): potassium-transporting ATPase ATP-binding subunit [K01547; EC 7.2.2.6]
MO_001110: potassium-transporting ATPase KdpC subunit [K01548]
citE (MO_002619): citrate lyase subunit beta / citryl-CoA lyase [K01644; EC 4.1.3.34]
MO_003222: citrate lyase subunit beta / citryl-CoA lyase [K01644; EC 4.1.3.34]
MO_001976: glutamine synthetase family protein [K01915; EC 6.3.1.2]
glnA (MO_002324): type I glutamate--ammonia ligase [K01915; EC 6.3.1.2]
MO_002326: glutamine synthetase family protein [K01915; EC 6.3.1.2]
MO_002990: glutamine synthetase family protein [K01915; EC 6.3.1.2]
pstS (MO_000991): phosphate transport system substrate-binding protein [K02040]
pstS (MO_000995): phosphate transport system substrate-binding protein [K02040]
pstS (MO_000997): phosphate transport system substrate-binding protein [K02040]
MO_001564: heme a synthase [K02259; EC 1.17.99.9]
MO_003811: pilus assembly protein CpaF [K02283; EC 7.4.2.8]
dnaA (MO_000001): chromosomal replication initiator protein DnaA [K02313]
glnB (MO_003050): nitrogen regulatory protein P-II 1 [K04751]
htrA (MO_001313): serine protease Do [K04771; EC 3.4.21.107]
kdpD (MO_001105): two-component system, OmpR family, sensor histidine kinase KdpD [K07646; EC 2.7.13.3]
mtrB (MO_003391): two-component system, OmpR family, sensor histidine kinase MtrB [K07654; EC 2.7.13.3]
prrB (MO_000961): two-component system, OmpR family, sensor histidine kinase PrrB [K07655; EC 2.7.13.3]
MO_001111: two-component system, OmpR family, sensor histidine kinase TrcS [K07656; EC 2.7.13.3]
kdpE (MO_001104): two-component system, OmpR family, KDP operon response regulator KdpE [K07667]
mprA (MO_001052): two-component system, OmpR family, response regulator MprA [K07669]
mtrA (MO_003392): two-component system, OmpR family, response regulator MtrA [K07670]
prrA (MO_000962): two-component system, OmpR family, response regulator PrrA [K07671]
trcR (MO_001112): two-component system, OmpR family, response regulator TrcR [K07672]
devS (MO_003270): two-component system, NarL family, sensor histidine kinase DevS [K07682; EC 2.7.13.3]
narL (MO_000904): two-component system, NarL family, nitrate/nitrite response regulator NarL [K07684]
devR (MO_003271): two-component system, NarL family, response regulator DevR [K07695]
senX3 (MO_000518): two-component system, OmpR family, sensor histidine kinase SenX3 [K07768; EC 2.7.13.3]
regX (MO_000519): two-component system, OmpR family, response regulator RegX3 [K07776]
pepD (MO_001054): putative serine protease PepD [K08372; EC 3.4.21.-]
MO_000899: zinc D-Ala-D-Ala dipeptidase [K08641; EC 3.4.13.22]
crp (MO_003829): CRP/FNR family transcriptional regulator, cyclic AMP receptor protein [K10914]
MO_002564: aerobic C4-dicarboxylate transport protein [K11103]
MO_003810: tight adherence protein B [K12510]
MO_003809: tight adherence protein C [K12511]
ptpA (MO_002341): low molecular weight protein-tyrosine phosphatase [K25307; EC 3.1.3.48]
dosT (MO_002129): two-component system, NarL family, sensor histidine kinase DosT [K27105; EC 2.7.13.3]
